Aeromonas_bestiarum_S6_bc6_testmultiplegenomes (TheMEMOLab/SalmonMicrobialGenomeAtlas_SMGA): Reactions with no subsystem (part 2 of 3)
Organism: Aeromonas bestiarum
313 reactions and 254 genes.

114. gamma glutamyltranspeptidase family protein, EC 2.3.2.2
   H+ + L-Glutamate + L-3-Cyanoalanine → H2O + CO2 + Gamma-Glutamyl-3-aminopropiononitrile  (cytosol)
   Genes: Aeromonas_bestiarum_S6_bc6__testmultiplegenomes.RAST.CDS.2299

115. methionyl aminopeptidase
   H2O + alaglu ⇌ L-Glutamate + L-Alanine  (cytosol)
   Genes: Aeromonas_bestiarum_S6_bc6__testmultiplegenomes.RAST.CDS.125 or Aeromonas_bestiarum_S6_bc6__testmultiplegenomes.RAST.CDS.1954 or Aeromonas_bestiarum_S6_bc6__testmultiplegenomes.RAST.CDS.1236 or Aeromonas_bestiarum_S6_bc6__testmultiplegenomes.RAST.CDS.4272 or Aeromonas_bestiarum_S6_bc6__testmultiplegenomes.RAST.CDS.1954 or (Aeromonas_bestiarum_S6_bc6__testmultiplegenomes.RAST.CDS.1872 or Aeromonas_bestiarum_S6_bc6__testmultiplegenomes.RAST.CDS.1873)

116. RXN0 6975c, EC 3.4.13.18
   H2O + alaasp ⇌ L-Alanine + L-Aspartate  (cytosol)
   Genes: Aeromonas_bestiarum_S6_bc6__testmultiplegenomes.RAST.CDS.125 or Aeromonas_bestiarum_S6_bc6__testmultiplegenomes.RAST.CDS.1954 or Aeromonas_bestiarum_S6_bc6__testmultiplegenomes.RAST.CDS.1236 or Aeromonas_bestiarum_S6_bc6__testmultiplegenomes.RAST.CDS.4272 or Aeromonas_bestiarum_S6_bc6__testmultiplegenomes.RAST.CDS.1954 or (Aeromonas_bestiarum_S6_bc6__testmultiplegenomes.RAST.CDS.1873 or Aeromonas_bestiarum_S6_bc6__testmultiplegenomes.RAST.CDS.1872)

117. methionyl aminopeptidase
   H2O + H+ + metala ⇌ L-Methionine + L-Alanine  (cytosol)
   Genes: Aeromonas_bestiarum_S6_bc6__testmultiplegenomes.RAST.CDS.125 or Aeromonas_bestiarum_S6_bc6__testmultiplegenomes.RAST.CDS.1954 or Aeromonas_bestiarum_S6_bc6__testmultiplegenomes.RAST.CDS.1236 or Aeromonas_bestiarum_S6_bc6__testmultiplegenomes.RAST.CDS.4272 or Aeromonas_bestiarum_S6_bc6__testmultiplegenomes.RAST.CDS.1954 or (Aeromonas_bestiarum_S6_bc6__testmultiplegenomes.RAST.CDS.1873 or Aeromonas_bestiarum_S6_bc6__testmultiplegenomes.RAST.CDS.1872)

118. RXN0 6976c, EC 3.4.13.18
   H2O + alagln ⇌ L-Glutamine + L-Alanine  (cytosol)
   Genes: Aeromonas_bestiarum_S6_bc6__testmultiplegenomes.RAST.CDS.125 or Aeromonas_bestiarum_S6_bc6__testmultiplegenomes.RAST.CDS.1954 or Aeromonas_bestiarum_S6_bc6__testmultiplegenomes.RAST.CDS.1236 or Aeromonas_bestiarum_S6_bc6__testmultiplegenomes.RAST.CDS.4272 or Aeromonas_bestiarum_S6_bc6__testmultiplegenomes.RAST.CDS.1954 or (Aeromonas_bestiarum_S6_bc6__testmultiplegenomes.RAST.CDS.1873 or Aeromonas_bestiarum_S6_bc6__testmultiplegenomes.RAST.CDS.1872)

119. RXN0 6977c, EC 3.4.13.18
   H2O + L-alanylglycine ⇌ L-Alanine + Glycine  (cytosol)
   Genes: Aeromonas_bestiarum_S6_bc6__testmultiplegenomes.RAST.CDS.125 or Aeromonas_bestiarum_S6_bc6__testmultiplegenomes.RAST.CDS.1954 or Aeromonas_bestiarum_S6_bc6__testmultiplegenomes.RAST.CDS.1236 or Aeromonas_bestiarum_S6_bc6__testmultiplegenomes.RAST.CDS.4272 or Aeromonas_bestiarum_S6_bc6__testmultiplegenomes.RAST.CDS.1954 or (Aeromonas_bestiarum_S6_bc6__testmultiplegenomes.RAST.CDS.1872 or Aeromonas_bestiarum_S6_bc6__testmultiplegenomes.RAST.CDS.1873)

120. RXN0 6978c, EC 3.4.13.18
   H2O + L alaninylhistidine ⇌ L-Alanine + L-Histidine  (cytosol)
   Genes: Aeromonas_bestiarum_S6_bc6__testmultiplegenomes.RAST.CDS.125 or Aeromonas_bestiarum_S6_bc6__testmultiplegenomes.RAST.CDS.1954 or Aeromonas_bestiarum_S6_bc6__testmultiplegenomes.RAST.CDS.1236 or Aeromonas_bestiarum_S6_bc6__testmultiplegenomes.RAST.CDS.4272 or Aeromonas_bestiarum_S6_bc6__testmultiplegenomes.RAST.CDS.1954 or (Aeromonas_bestiarum_S6_bc6__testmultiplegenomes.RAST.CDS.1873 or Aeromonas_bestiarum_S6_bc6__testmultiplegenomes.RAST.CDS.1872)

121. methionyl aminopeptidase
   H2O + L alaninylthreonine ⇌ L-Alanine + L-Threonine  (cytosol)
   Genes: Aeromonas_bestiarum_S6_bc6__testmultiplegenomes.RAST.CDS.125 or Aeromonas_bestiarum_S6_bc6__testmultiplegenomes.RAST.CDS.1954 or Aeromonas_bestiarum_S6_bc6__testmultiplegenomes.RAST.CDS.1236 or Aeromonas_bestiarum_S6_bc6__testmultiplegenomes.RAST.CDS.4272 or Aeromonas_bestiarum_S6_bc6__testmultiplegenomes.RAST.CDS.1954 or (Aeromonas_bestiarum_S6_bc6__testmultiplegenomes.RAST.CDS.1872 or Aeromonas_bestiarum_S6_bc6__testmultiplegenomes.RAST.CDS.1873)

122. RXN0 6974c, EC 3.4.13.18
   H2O + L Glycinylmethionine ⇌ L-Methionine + Glycine  (cytosol)
   Genes: Aeromonas_bestiarum_S6_bc6__testmultiplegenomes.RAST.CDS.125 or Aeromonas_bestiarum_S6_bc6__testmultiplegenomes.RAST.CDS.1954 or Aeromonas_bestiarum_S6_bc6__testmultiplegenomes.RAST.CDS.1236 or Aeromonas_bestiarum_S6_bc6__testmultiplegenomes.RAST.CDS.4272 or Aeromonas_bestiarum_S6_bc6__testmultiplegenomes.RAST.CDS.1954 or (Aeromonas_bestiarum_S6_bc6__testmultiplegenomes.RAST.CDS.1872 or Aeromonas_bestiarum_S6_bc6__testmultiplegenomes.RAST.CDS.1873)

123. RXN0 6987c, EC 3.4.13.18
   H2O + glyasp ⇌ L-Aspartate + Glycine  (cytosol)
   Genes: Aeromonas_bestiarum_S6_bc6__testmultiplegenomes.RAST.CDS.125 or Aeromonas_bestiarum_S6_bc6__testmultiplegenomes.RAST.CDS.1954 or Aeromonas_bestiarum_S6_bc6__testmultiplegenomes.RAST.CDS.1236 or Aeromonas_bestiarum_S6_bc6__testmultiplegenomes.RAST.CDS.4272 or Aeromonas_bestiarum_S6_bc6__testmultiplegenomes.RAST.CDS.1954 or (Aeromonas_bestiarum_S6_bc6__testmultiplegenomes.RAST.CDS.1872 or Aeromonas_bestiarum_S6_bc6__testmultiplegenomes.RAST.CDS.1873)

124. methionyl aminopeptidase
   H2O + glyasn ⇌ Glycine + L-Asparagine  (cytosol)
   Genes: Aeromonas_bestiarum_S6_bc6__testmultiplegenomes.RAST.CDS.125 or Aeromonas_bestiarum_S6_bc6__testmultiplegenomes.RAST.CDS.1954 or Aeromonas_bestiarum_S6_bc6__testmultiplegenomes.RAST.CDS.1236 or Aeromonas_bestiarum_S6_bc6__testmultiplegenomes.RAST.CDS.4272 or Aeromonas_bestiarum_S6_bc6__testmultiplegenomes.RAST.CDS.1954 or (Aeromonas_bestiarum_S6_bc6__testmultiplegenomes.RAST.CDS.1872 or Aeromonas_bestiarum_S6_bc6__testmultiplegenomes.RAST.CDS.1873)

125. RXN0 6983c, EC 3.4.13.18
   H2O + L glycinylglutamine ⇌ L-Glutamine + Glycine  (cytosol)
   Genes: Aeromonas_bestiarum_S6_bc6__testmultiplegenomes.RAST.CDS.125 or Aeromonas_bestiarum_S6_bc6__testmultiplegenomes.RAST.CDS.1954 or Aeromonas_bestiarum_S6_bc6__testmultiplegenomes.RAST.CDS.1236 or Aeromonas_bestiarum_S6_bc6__testmultiplegenomes.RAST.CDS.4272 or Aeromonas_bestiarum_S6_bc6__testmultiplegenomes.RAST.CDS.1954 or (Aeromonas_bestiarum_S6_bc6__testmultiplegenomes.RAST.CDS.1873 or Aeromonas_bestiarum_S6_bc6__testmultiplegenomes.RAST.CDS.1872)

126. Gly Leu aminopeptidase, EC 3.4.11.2
   H2O + Glycylleucine ⇌ Glycine + L-Leucine  (cytosol)
   Genes: Aeromonas_bestiarum_S6_bc6__testmultiplegenomes.RAST.CDS.125 or Aeromonas_bestiarum_S6_bc6__testmultiplegenomes.RAST.CDS.1954 or Aeromonas_bestiarum_S6_bc6__testmultiplegenomes.RAST.CDS.1236 or Aeromonas_bestiarum_S6_bc6__testmultiplegenomes.RAST.CDS.4272 or Aeromonas_bestiarum_S6_bc6__testmultiplegenomes.RAST.CDS.1954 or (Aeromonas_bestiarum_S6_bc6__testmultiplegenomes.RAST.CDS.1873 or Aeromonas_bestiarum_S6_bc6__testmultiplegenomes.RAST.CDS.1872)

127. Gly Phe aminopeptidase, EC 3.4.11.2
   H2O + Glycylphenylalanine ⇌ Glycine + L-Phenylalanine  (cytosol)
   Genes: Aeromonas_bestiarum_S6_bc6__testmultiplegenomes.RAST.CDS.125 or Aeromonas_bestiarum_S6_bc6__testmultiplegenomes.RAST.CDS.1954 or Aeromonas_bestiarum_S6_bc6__testmultiplegenomes.RAST.CDS.1236 or Aeromonas_bestiarum_S6_bc6__testmultiplegenomes.RAST.CDS.4272 or Aeromonas_bestiarum_S6_bc6__testmultiplegenomes.RAST.CDS.1954 or (Aeromonas_bestiarum_S6_bc6__testmultiplegenomes.RAST.CDS.1873 or Aeromonas_bestiarum_S6_bc6__testmultiplegenomes.RAST.CDS.1872)

128. Gly Try aminopeptidase, EC 3.4.11.2
   H2O + glytyr ⇌ Glycine + L-Tyrosine  (cytosol)
   Genes: Aeromonas_bestiarum_S6_bc6__testmultiplegenomes.RAST.CDS.125 or Aeromonas_bestiarum_S6_bc6__testmultiplegenomes.RAST.CDS.1954 or Aeromonas_bestiarum_S6_bc6__testmultiplegenomes.RAST.CDS.1236 or Aeromonas_bestiarum_S6_bc6__testmultiplegenomes.RAST.CDS.4272 or Aeromonas_bestiarum_S6_bc6__testmultiplegenomes.RAST.CDS.1954 or (Aeromonas_bestiarum_S6_bc6__testmultiplegenomes.RAST.CDS.1873 or Aeromonas_bestiarum_S6_bc6__testmultiplegenomes.RAST.CDS.1872)

129. L phenylalanine tetrahydrobiopterin oxygen oxidoreductase4 hydroxylating, EC 1.14.16.1
   O2 + L-Phenylalanine + Tetrahydrobiopterin → L-Tyrosine + Tetrahydrobiopterin-4a-carbinolamine  (cytosol)
   Genes: Aeromonas_bestiarum_S6_bc6__testmultiplegenomes.RAST.CDS.1497

130. 4a hydroxytetrahydrobiopterin hydro lyase, EC 4.2.1.96
   Tetrahydrobiopterin-4a-carbinolamine ⇌ H2O + 6,7-Dihydrobiopterin  (cytosol)
   Genes: Aeromonas_bestiarum_S6_bc6__testmultiplegenomes.RAST.CDS.1496

131. L methionine thioredoxin disulfide S oxidoreductase L methionine R S oxide forming, EC 1.8.4.14
   H2O + L-Methionine + Oxidized thioredoxin ⇌ Reduced thioredoxin + L-methionine-R-sulfoxide  (cytosol)
   Genes: Aeromonas_bestiarum_S6_bc6__testmultiplegenomes.RAST.CDS.1233

132. AMP sulfite thioredoxin disulfide oxidoreductaseadenosine 5 phosphosulfate forming, EC 1.8.4.10
   Adenosine 5'-phosphosulfate + Reduced thioredoxin → H+ + AMP + Sulfite + Oxidized thioredoxin  (cytosol)
   Genes: Aeromonas_bestiarum_S6_bc6__testmultiplegenomes.RAST.CDS.4593

133. peptide methionine thioredoxin disulfide S oxidoreductase, EC 1.8.4.12
   H2O + Oxidized thioredoxin + peptmet_L ⇌ Reduced thioredoxin + peptmetox_L  (cytosol)
   Genes: Aeromonas_bestiarum_S6_bc6__testmultiplegenomes.RAST.CDS.4358

134. O3 acetyl L serine thiosulfate 2 amino 2 carboxyethyltransferase reducing L cysteine forming, EC 2.5.1.47, 2.5.1.49
   O-Acetyl-L-serine + Thiosulfate + Reduced thioredoxin → H+ + Acetate + Sulfite + L-Cysteine + Oxidized thioredoxin  (cytosol)
   Genes: Aeromonas_bestiarum_S6_bc6__testmultiplegenomes.RAST.CDS.2291

135. hydrogen peroxide reductase thioredoxin, EC 1.11.1.-
   Hydrogen peroxide + Reduced thioredoxin → 2 H2O + Oxidized thioredoxin  (cytosol)
   Genes: Aeromonas_bestiarum_S6_bc6__testmultiplegenomes.RAST.CDS.2729

136. fumarate reductase, EC 1.3.99.1
   Fumarate + 2-Demethylmenaquinol 8 ⇌ Succinate + 2-Demethylmenaquinone 8  (cytosol)
   Genes: Aeromonas_bestiarum_S6_bc6__testmultiplegenomes.RAST.CDS.2513 and Aeromonas_bestiarum_S6_bc6__testmultiplegenomes.RAST.CDS.1571 and Aeromonas_bestiarum_S6_bc6__testmultiplegenomes.RAST.CDS.1570 and Aeromonas_bestiarum_S6_bc6__testmultiplegenomes.RAST.CDS.2512

137. quinone reductase, EC 1.6.5.2, 1.6.5.3
   H+ + NADH + 2-Demethylmenaquinone 8 → NAD+ + 2-Demethylmenaquinol 8  (cytosol)
   Genes: Aeromonas_bestiarum_S6_bc6__testmultiplegenomes.RAST.CDS.1619 or Aeromonas_bestiarum_S6_bc6__testmultiplegenomes.RAST.CDS.3394

138. protoporphyrinogen oxidase anaerobic, EC 1.3.3.4
   3 Fumarate + Protoporphyrinogen IX ⇌ Protoporphyrin + 3 Succinate  (cytosol)
   Genes: Aeromonas_bestiarum_S6_bc6__testmultiplegenomes.RAST.CDS.3541

139. Glycerophosphodiester phosphodiesterase Glycerophosphoserine, EC 3.1.4.46
   H2O + Glycerophosphoserine ⇌ H+ + L-Serine + Glycerol 3-phosphate  (cytosol)
   Genes: Aeromonas_bestiarum_S6_bc6__testmultiplegenomes.RAST.CDS.2507

140. Lysophospholipase L1 2 acylglycerophosphotidate n C14 0 periplasm, EC 3.1.1.5
   H2O + 1-tetradecanoyl-sn-glycerol 3-phosphate ⇌ H+ + Glycerol 3-phosphate + Tetradecanoate (n-C14:0)  (cytosol)
   Genes: Aeromonas_bestiarum_S6_bc6__testmultiplegenomes.RAST.CDS.3690

141. Lysophospholipase L2 2 acylglycerophosphotidate n C14 0, EC 3.1.1.5
   H2O + 2-tetradecanoyl-sn-glycerol 3-phosphate ⇌ 2 H+ + Glycerol 3-phosphate + Tetradecanoate (n-C14:0)  (cytosol)
   Genes: Aeromonas_bestiarum_S6_bc6__testmultiplegenomes.RAST.CDS.3690

142. Lysophospholipase L2 2 acylglycerophosphotidate n C16 0, EC 3.1.1.5
   H2O + 2-hexadecanoyl-sn-glycerol 3-phosphate ⇌ 2 H+ + Glycerol 3-phosphate + Hexadecanoate (n-C16:0)  (cytosol)
   Genes: Aeromonas_bestiarum_S6_bc6__testmultiplegenomes.RAST.CDS.3690

143. Lysophospholipase L2 2 acylglycerophosphotidate n C16 1, EC 3.1.1.5
   H2O + 2-hexadec-9-enoyl-sn-glycerol 3-phosphate ⇌ 2 H+ + Glycerol 3-phosphate + Hexadecenoate (n-C16:1)  (cytosol)
   Genes: Aeromonas_bestiarum_S6_bc6__testmultiplegenomes.RAST.CDS.3690

144. Lysophospholipase L2 2 acylglycerophosphotidate n C18 0, EC 3.1.1.5
   H2O + 2-octadecanoyl-sn-glycerol 3-phosphate ⇌ 2 H+ + Glycerol 3-phosphate + Octadecanoate (n-C18:0)  (cytosol)
   Genes: Aeromonas_bestiarum_S6_bc6__testmultiplegenomes.RAST.CDS.3690

145. Lysophospholipase L2 2 acylglycerophosphotidate n C18 1, EC 3.1.1.5
   H2O + 2-octadec-11-enoyl-sn-glycerol 3-phosphate ⇌ 2 H+ + Glycerol 3-phosphate + Octadecenoate (n-C18:1)  (cytosol)
   Genes: Aeromonas_bestiarum_S6_bc6__testmultiplegenomes.RAST.CDS.3690

146. Phosphatidylglycerol synthase n C12 0, EC 2.7.8.5
   Glycerol 3-phosphate + CDP-1,2-didodecanoylglycerol ⇌ CMP + Phosphatidylglycerophosphate (didodecanoyl, n-C12:0)  (cytosol)
   Genes: Aeromonas_bestiarum_S6_bc6__testmultiplegenomes.RAST.CDS.648

147. phosphatidylglycerol phosphate phosphatase periplasm n C14 0, EC 3.1.3.27
   H2O + Phosphatidylglycerophosphate (didodecanoyl, n-C12:0) → H+ + Phosphate + Phosphatidylglycerol (didodecanoyl, n-C12:0)  (cytosol)
   Genes: Aeromonas_bestiarum_S6_bc6__testmultiplegenomes.RAST.CDS.4642 or Aeromonas_bestiarum_S6_bc6__testmultiplegenomes.RAST.CDS.757

148. Phosphatidylglycerol synthase n C14 0, EC 2.7.8.5
   Glycerol 3-phosphate + CDP-1,2-ditetradecanoylglycerol ⇌ CMP + Phosphatidylglycerophosphate (ditetradecanoyl, n-C14:0)  (cytosol)
   Genes: Aeromonas_bestiarum_S6_bc6__testmultiplegenomes.RAST.CDS.648

149. phosphatidylglycerol phosphate phosphatase periplasm n C14 0, EC 3.1.3.27
   H2O + Phosphatidylglycerophosphate (ditetradecanoyl, n-C14:0) → H+ + Phosphate + Phosphatidylglycerol (ditetradecanoyl, n-C14:0)  (cytosol)
   Genes: Aeromonas_bestiarum_S6_bc6__testmultiplegenomes.RAST.CDS.4642 or Aeromonas_bestiarum_S6_bc6__testmultiplegenomes.RAST.CDS.757

150. Phosphatidylglycerol synthase n C14 1, EC 2.7.8.5
   Glycerol 3-phosphate + CDP-1,2-ditetradec-7-enoylglycerol ⇌ CMP + Phosphatidylglycerophosphate (ditetradec-7-enoyl, n-C14:1)  (cytosol)
   Genes: Aeromonas_bestiarum_S6_bc6__testmultiplegenomes.RAST.CDS.648

151. phosphatidylglycerol phosphate phosphatase periplasm n C14 1, EC 3.1.3.27
   H2O + Phosphatidylglycerophosphate (ditetradec-7-enoyl, n-C14:1) → H+ + Phosphate + Phosphatidylglycerol (ditetradec-7-enoyl, n-C14:1)  (cytosol)
   Genes: Aeromonas_bestiarum_S6_bc6__testmultiplegenomes.RAST.CDS.4642 or Aeromonas_bestiarum_S6_bc6__testmultiplegenomes.RAST.CDS.757

152. Phosphatidylglycerol synthase n C16 0, EC 2.7.8.5
   Glycerol 3-phosphate + CDP-1,2-dihexadecanoylglycerol ⇌ CMP + Phosphatidylglycerophosphate (dihexadecanoyl, n-C16:0)  (cytosol)
   Genes: Aeromonas_bestiarum_S6_bc6__testmultiplegenomes.RAST.CDS.648

153. phosphatidylglycerol phosphate phosphatase periplasm n C16 0, EC 3.1.3.27
   H2O + Phosphatidylglycerophosphate (dihexadecanoyl, n-C16:0) → H+ + Phosphate + Phosphatidylglycerol (dihexadecanoyl, n-C16:0)  (cytosol)
   Genes: Aeromonas_bestiarum_S6_bc6__testmultiplegenomes.RAST.CDS.4642 or Aeromonas_bestiarum_S6_bc6__testmultiplegenomes.RAST.CDS.757

154. apolipoprotein N acyltransferase phosphatidylglycerol periplasm
   alipp + Phosphatidylglycerol (dihexadecanoyl, n-C16:0) ⇌ H+ + lipp + 2-Acyl-sn-glycero-3-phosphoglycerol (n-C16:0)  (cytosol)
   Genes: Aeromonas_bestiarum_S6_bc6__testmultiplegenomes.RAST.CDS.2545

155. Lysophospholipase L2 2 acylglycerophosphoglycerol n C16 0, EC 3.1.1.5
   H2O + 2-Acyl-sn-glycero-3-phosphoglycerol (n-C16:0) ⇌ H+ + Hexadecanoate (n-C16:0) + Glycerophosphoglycerol  (cytosol)
   Genes: Aeromonas_bestiarum_S6_bc6__testmultiplegenomes.RAST.CDS.3690

156. Lysophospholipase L1 2 acylglycerophosphoglycerol n C14 0 periplasm, EC 3.1.1.5
   H2O + 1-Acyl-sn-glycero-3-phosphoglycerol (n-C14:0) ⇌ H+ + Tetradecanoate (n-C14:0) + Glycerophosphoglycerol  (cytosol)
   Genes: Aeromonas_bestiarum_S6_bc6__testmultiplegenomes.RAST.CDS.3690

157. Lysophospholipase L1 2 acylglycerophosphoglycerol n C14 1 periplasm, EC 3.1.1.5
   H2O + 1-Acyl-sn-glycero-3-phosphoglycerol (n-C14:1) ⇌ H+ + Tetradecenoate (n-C14:1) + Glycerophosphoglycerol  (cytosol)
   Genes: Aeromonas_bestiarum_S6_bc6__testmultiplegenomes.RAST.CDS.3690

158. Lysophospholipase L1 2 acylglycerophosphoglycerol n C16 0 periplasm, EC 3.1.1.5
   H2O + 1-Acyl-sn-glycero-3-phosphoglycerol (n-C16:0) ⇌ H+ + Hexadecanoate (n-C16:0) + Glycerophosphoglycerol  (cytosol)
   Genes: Aeromonas_bestiarum_S6_bc6__testmultiplegenomes.RAST.CDS.3690

159. Lysophospholipase L1 2 acylglycerophosphoglycerol n C16 1 periplasm, EC 3.1.1.5
   H2O + 1-Acyl-sn-glycero-3-phosphoglycerol (n-C16:1) ⇌ H+ + Hexadecenoate (n-C16:1) + Glycerophosphoglycerol  (cytosol)
   Genes: Aeromonas_bestiarum_S6_bc6__testmultiplegenomes.RAST.CDS.3690

160. Lysophospholipase L1 2 acylglycerophosphoglycerol n C18 0 periplasm, EC 3.1.1.5
   H2O + 1-Acyl-sn-glycero-3-phosphoglycerol (n-C18:0) ⇌ H+ + Octadecanoate (n-C18:0) + Glycerophosphoglycerol  (cytosol)
   Genes: Aeromonas_bestiarum_S6_bc6__testmultiplegenomes.RAST.CDS.3690

161. Lysophospholipase L1 2 acylglycerophosphoglycerol n C18 1 periplasm, EC 3.1.1.5
   H2O + 1-Acyl-sn-glycero-3-phosphoglycerol (n-C18:1) ⇌ H+ + Glycerophosphoglycerol + Octadecenoate (n-C18:1)  (cytosol)
   Genes: Aeromonas_bestiarum_S6_bc6__testmultiplegenomes.RAST.CDS.3690

162. Lysophospholipase L2 2 acylglycerophosphoglycerol n C14 0, EC 3.1.1.5
   H2O + 2-Acyl-sn-glycero-3-phosphoglycerol (n-C14:0) ⇌ H+ + Tetradecanoate (n-C14:0) + Glycerophosphoglycerol  (cytosol)
   Genes: Aeromonas_bestiarum_S6_bc6__testmultiplegenomes.RAST.CDS.3690

163. Lysophospholipase L2 2 acylglycerophosphoglycerol n C16 1, EC 3.1.1.5
   H2O + 2-Acyl-sn-glycero-3-phosphoglycerol (n-C16:1) ⇌ H+ + Hexadecenoate (n-C16:1) + Glycerophosphoglycerol  (cytosol)
   Genes: Aeromonas_bestiarum_S6_bc6__testmultiplegenomes.RAST.CDS.3690

164. Lysophospholipase L2 2 acylglycerophosphoglycerol n C18 0, EC 3.1.1.5
   H2O + 2-Acyl-sn-glycero-3-phosphoglycerol (n-C18:0) ⇌ H+ + Octadecanoate (n-C18:0) + Glycerophosphoglycerol  (cytosol)
   Genes: Aeromonas_bestiarum_S6_bc6__testmultiplegenomes.RAST.CDS.3690

165. Lysophospholipase L2 2 acylglycerophosphoglycerol n C18 1, EC 3.1.1.5
   H2O + 2-Acyl-sn-glycero-3-phosphoglycerol (n-C18:1) ⇌ H+ + Glycerophosphoglycerol + Octadecenoate (n-C18:1)  (cytosol)
   Genes: Aeromonas_bestiarum_S6_bc6__testmultiplegenomes.RAST.CDS.3690

166. Lysophospholipase L2 2 acylglycerophosphoethanolamine n C18 1, EC 3.1.1.5
   H2O + 2-Acyl-sn-glycero-3-phosphoethanolamine (n-C18:1) ⇌ H+ + Sn-Glycero-3-phosphoethanolamine + Octadecenoate (n-C18:1)  (cytosol)
   Genes: Aeromonas_bestiarum_S6_bc6__testmultiplegenomes.RAST.CDS.3690

167. Lysophospholipase L1 2 acylglycerophosphoethanolamine n C14 0 periplasm, EC 3.1.1.5
   H2O + 1-Acyl-sn-glycero-3-phosphoethanolamine (n-C14:0) ⇌ H+ + Sn-Glycero-3-phosphoethanolamine + Tetradecanoate (n-C14:0)  (cytosol)
   Genes: Aeromonas_bestiarum_S6_bc6__testmultiplegenomes.RAST.CDS.3690

168. Lysophospholipase L1 2 acylglycerophosphoethanolamine n C14 1 periplasm, EC 3.1.1.5
   H2O + 1-Acyl-sn-glycero-3-phosphoethanolamine (n-C14:1) ⇌ H+ + Sn-Glycero-3-phosphoethanolamine + Tetradecenoate (n-C14:1)  (cytosol)
   Genes: Aeromonas_bestiarum_S6_bc6__testmultiplegenomes.RAST.CDS.3690

169. Lysophospholipase L1 2 acylglycerophosphoethanolamine n C16 0 periplasm, EC 3.1.1.5
   H2O + 1-Acyl-sn-glycero-3-phosphoethanolamine (n-C16:0) ⇌ H+ + Hexadecanoate (n-C16:0) + Sn-Glycero-3-phosphoethanolamine  (cytosol)
   Genes: Aeromonas_bestiarum_S6_bc6__testmultiplegenomes.RAST.CDS.3690

170. Lysophospholipase L1 2 acylglycerophosphoethanolamine n C16 1 periplasm, EC 3.1.1.5
   H2O + 1-Acyl-sn-glycero-3-phosphoethanolamine (n-C16:1) ⇌ H+ + Sn-Glycero-3-phosphoethanolamine + Hexadecenoate (n-C16:1)  (cytosol)
   Genes: Aeromonas_bestiarum_S6_bc6__testmultiplegenomes.RAST.CDS.3690

171. Lysophospholipase L2 2 acylglycerophosphoethanolamine n C14 0, EC 3.1.1.5
   H2O + 2-Acyl-sn-glycero-3-phosphoethanolamine (n-C14:0) ⇌ H+ + Sn-Glycero-3-phosphoethanolamine + Tetradecanoate (n-C14:0)  (cytosol)
   Genes: Aeromonas_bestiarum_S6_bc6__testmultiplegenomes.RAST.CDS.3690

172. Lysophospholipase L2 2 acylglycerophosphoethanolamine n C16 0, EC 3.1.1.5
   H2O + 2-Acyl-sn-glycero-3-phosphoethanolamine (n-C16:0) ⇌ H+ + Hexadecanoate (n-C16:0) + Sn-Glycero-3-phosphoethanolamine  (cytosol)
   Genes: Aeromonas_bestiarum_S6_bc6__testmultiplegenomes.RAST.CDS.3690

173. Lysophospholipase L2 2 acylglycerophosphoethanolamine n C16 1, EC 3.1.1.5
   H2O + 2-Acyl-sn-glycero-3-phosphoethanolamine (n-C16:1) ⇌ H+ + Sn-Glycero-3-phosphoethanolamine + Hexadecenoate (n-C16:1)  (cytosol)
   Genes: Aeromonas_bestiarum_S6_bc6__testmultiplegenomes.RAST.CDS.3690

174. Lysophospholipase L2 2 acylglycerophosphoethanolamine n C18 0, EC 3.1.1.5
   H2O + 2-Acyl-sn-glycero-3-phosphoethanolamine (n-C18:0) ⇌ H+ + Sn-Glycero-3-phosphoethanolamine + Octadecanoate (n-C18:0)  (cytosol)
   Genes: Aeromonas_bestiarum_S6_bc6__testmultiplegenomes.RAST.CDS.3690

175. Phospholipase A1 phosphatidate n C18 0 periplasm, EC 3.1.1.32
   H+ + Octadecanoate (n-C18:0) + 2-octadecanoyl-sn-glycerol 3-phosphate → H2O + 1,2-dioctadecanoyl-sn-glycerol 3-phosphate  (cytosol)
   Genes: unknown gene

176. CDP diacylglycerol synthetase n C18 0, EC 2.7.7.41
   CTP + 1,2-dioctadecanoyl-sn-glycerol 3-phosphate → H+ + Diphosphate + CDP-1,2-dioctadecanoylglycerol  (cytosol)
   Genes: Aeromonas_bestiarum_S6_bc6__testmultiplegenomes.RAST.CDS.131

177. Phosphatidylglycerol synthase n C18 0, EC 2.7.8.5
   Glycerol 3-phosphate + CDP-1,2-dioctadecanoylglycerol ⇌ CMP + Phosphatidylglycerophosphate (dioctadecanoyl, n-C18:0)  (cytosol)
   Genes: Aeromonas_bestiarum_S6_bc6__testmultiplegenomes.RAST.CDS.648

178. phosphatidylglycerol phosphate phosphatase periplasm n C18 0, EC 3.1.3.27
   H2O + Phosphatidylglycerophosphate (dioctadecanoyl, n-C18:0) → H+ + Phosphate + Phosphatidylglycerol (dioctadecanoyl, n-C18:0)  (cytosol)
   Genes: Aeromonas_bestiarum_S6_bc6__testmultiplegenomes.RAST.CDS.4642 or Aeromonas_bestiarum_S6_bc6__testmultiplegenomes.RAST.CDS.757

179. stearoyl cardiolipin synthase
   2 Phosphatidylglycerol (dioctadecanoyl, n-C18:0) → Glycerol + Cardiolipin (tetraoctadecanoyl, n-C18:0)  (cytosol)
   Genes: unknown gene

180. Phosphatidylserine syntase n C18 0, EC 2.7.8.8
   L-Serine + CDP-1,2-dioctadecanoylglycerol → 2 H+ + CMP + Phosphatidylserine (dioctadecanoyl, n-C18:0)  (cytosol)
   Genes: Aeromonas_bestiarum_S6_bc6__testmultiplegenomes.RAST.CDS.3854

181. Phosphatidylserine decarboxylase n C18 0, EC 4.1.1.65
   2 H+ + Phosphatidylserine (dioctadecanoyl, n-C18:0) → CO2 + Phosphatidylethanolamine (dioctadecanoyl, n-C18:0)  (cytosol)
   Genes: Aeromonas_bestiarum_S6_bc6__testmultiplegenomes.RAST.CDS.4513 or Aeromonas_bestiarum_S6_bc6__testmultiplegenomes.RAST.CDS.3405

182. fatty acid CoA ligase hexadecenoate peroxisomal
   ATP + CoA + Hexadecenoate (n-C16:1) → Diphosphate + AMP + Hexadecenoyl-CoA (n-C16:1CoA)  (cytosol)
   Genes: Aeromonas_bestiarum_S6_bc6__testmultiplegenomes.RAST.CDS.2909 or Aeromonas_bestiarum_S6_bc6__testmultiplegenomes.RAST.CDS.2518 or Aeromonas_bestiarum_S6_bc6__testmultiplegenomes.RAST.CDS.1487 or Aeromonas_bestiarum_S6_bc6__testmultiplegenomes.RAST.CDS.2687 or Aeromonas_bestiarum_S6_bc6__testmultiplegenomes.RAST.CDS.1397

183. fatty acid CoA ligase octadecenoate
   ATP + CoA + Octadecenoate (n-C18:1) → Diphosphate + AMP + Octadecenoyl-CoA (n-C18:1CoA)  (cytosol)
   Genes: Aeromonas_bestiarum_S6_bc6__testmultiplegenomes.RAST.CDS.1397 or Aeromonas_bestiarum_S6_bc6__testmultiplegenomes.RAST.CDS.2909 or Aeromonas_bestiarum_S6_bc6__testmultiplegenomes.RAST.CDS.2518 or Aeromonas_bestiarum_S6_bc6__testmultiplegenomes.RAST.CDS.1487 or Aeromonas_bestiarum_S6_bc6__testmultiplegenomes.RAST.CDS.2687

184. apolipoprotein N acyltransferase phosphatidylethanolamine periplasm
   alipp + Phosphatidylethanolamine (dihexadecanoyl, n-C16:0) ⇌ H+ + 2-Acyl-sn-glycero-3-phosphoethanolamine (n-C16:0) + lipp  (cytosol)
   Genes: Aeromonas_bestiarum_S6_bc6__testmultiplegenomes.RAST.CDS.2545

185. Phosphatidylglycerol synthase n C16 1, EC 2.7.8.5
   Glycerol 3-phosphate + CDP-1,2-dihexadec-9-enoylglycerol ⇌ CMP + Phosphatidylglycerophosphate (dihexadec-9-enoyl, n-C16:1)  (cytosol)
   Genes: Aeromonas_bestiarum_S6_bc6__testmultiplegenomes.RAST.CDS.648

186. phosphatidylglycerol phosphate phosphatase periplasm n C16 1, EC 3.1.3.27
   H2O + Phosphatidylglycerophosphate (dihexadec-9-enoyl, n-C16:1) → H+ + Phosphate + Phosphatidylglycerol (dihexadec-9-enoyl, n-C16:1)  (cytosol)
   Genes: Aeromonas_bestiarum_S6_bc6__testmultiplegenomes.RAST.CDS.4642 or Aeromonas_bestiarum_S6_bc6__testmultiplegenomes.RAST.CDS.757

187. glycerol 3 phosphate acyl coa acyltransferase 16 0, EC 2.3.1.15
   H+ + Glycerol 3-phosphate + Palmitoyl-CoA (n-C16:0CoA) → CoA + 1-hexadecanoyl-sn-glycerol 3-phosphate  (cytosol)
   Genes: Aeromonas_bestiarum_S6_bc6__testmultiplegenomes.RAST.CDS.3753

188. myristoyl glycerol 3 phosphate O acyltransferase, EC 2.3.1.15
   Glycerol 3-phosphate + Tetradecanoyl-CoA (n-C14:0CoA) → CoA + 1-tetradecanoyl-sn-glycerol 3-phosphate  (cytosol)
   Genes: Aeromonas_bestiarum_S6_bc6__testmultiplegenomes.RAST.CDS.3753

189. isoheptadecanoyl CDPdiacylglycerol sn glycerol 3 phosphate 3 phosphatidyltransferase, EC 2.7.8.5
   Glycerol 3-phosphate + cdpdihpdecg ⇌ CMP + pgpi17  (cytosol)
   Genes: Aeromonas_bestiarum_S6_bc6__testmultiplegenomes.RAST.CDS.648

190. isoheptadecanoyl Phosphatidylglycerophosphate phosphohydrolase, EC 3.1.3.27
   H2O + pgpi17 → H+ + Phosphate + pgi17  (cytosol)
   Genes: Aeromonas_bestiarum_S6_bc6__testmultiplegenomes.RAST.CDS.4642 or Aeromonas_bestiarum_S6_bc6__testmultiplegenomes.RAST.CDS.757

191. anteisoheptadecanoyl CDPdiacylglycerol sn glycerol 3 phosphate 3 phosphatidyltransferase, EC 2.7.8.5
   Glycerol 3-phosphate + cdpdaihpdecg ⇌ CMP + pgpai17  (cytosol)
   Genes: Aeromonas_bestiarum_S6_bc6__testmultiplegenomes.RAST.CDS.648

192. anteisoheptadecanoyl Phosphatidylglycerophosphate phosphohydrolase, EC 3.1.3.27
   H2O + pgpai17 → H+ + Phosphate + pgai17  (cytosol)
   Genes: Aeromonas_bestiarum_S6_bc6__testmultiplegenomes.RAST.CDS.4642 or Aeromonas_bestiarum_S6_bc6__testmultiplegenomes.RAST.CDS.757

193. isotetradecanoyl CDPdiacylglycerol sn glycerol 3 phosphate 3 phosphatidyltransferase, EC 2.7.8.5
   Glycerol 3-phosphate + cdpditdecg ⇌ CMP + pgpi14  (cytosol)
   Genes: Aeromonas_bestiarum_S6_bc6__testmultiplegenomes.RAST.CDS.648

194. isotetradecanoyl Phosphatidylglycerophosphate phosphohydrolase, EC 3.1.3.27
   H2O + pgpi14 → H+ + Phosphate + pgi14  (cytosol)
   Genes: Aeromonas_bestiarum_S6_bc6__testmultiplegenomes.RAST.CDS.4642 or Aeromonas_bestiarum_S6_bc6__testmultiplegenomes.RAST.CDS.757

195. isopentadecanoyl CDPdiacylglycerol sn glycerol 3 phosphate 3 phosphatidyltransferase, EC 2.7.8.5
   Glycerol 3-phosphate + cdpdipdecg ⇌ CMP + pgpi15  (cytosol)
   Genes: Aeromonas_bestiarum_S6_bc6__testmultiplegenomes.RAST.CDS.648

196. isopentadecanoyl Phosphatidylglycerophosphate phosphohydrolase, EC 3.1.3.27
   H2O + pgpi15 → H+ + Phosphate + pgi15  (cytosol)
   Genes: Aeromonas_bestiarum_S6_bc6__testmultiplegenomes.RAST.CDS.4642 or Aeromonas_bestiarum_S6_bc6__testmultiplegenomes.RAST.CDS.757

197. anteisopentadecanoyl CDPdiacylglycerol sn glycerol 3 phosphate 3 phosphatidyltransferase, EC 2.7.8.5
   Glycerol 3-phosphate + cdpdaipdecg ⇌ CMP + pgpai15  (cytosol)
   Genes: Aeromonas_bestiarum_S6_bc6__testmultiplegenomes.RAST.CDS.648

198. anteisopentadecanoyl Phosphatidylglycerophosphate phosphohydrolase, EC 3.1.3.27
   H2O + pgpai15 → H+ + Phosphate + pgai15  (cytosol)
   Genes: Aeromonas_bestiarum_S6_bc6__testmultiplegenomes.RAST.CDS.4642 or Aeromonas_bestiarum_S6_bc6__testmultiplegenomes.RAST.CDS.757

199. isohexadecanoyl CDPdiacylglycerol sn glycerol 3 phosphate 3 phosphatidyltransferase, EC 2.7.8.5
   Glycerol 3-phosphate + cdpdihdecg ⇌ CMP + pgpi16  (cytosol)
   Genes: Aeromonas_bestiarum_S6_bc6__testmultiplegenomes.RAST.CDS.648

200. isohexadecanoyl Phosphatidylglycerophosphate phosphohydrolase, EC 3.1.3.27
   H2O + pgpi16 → H+ + Phosphate + pgi16  (cytosol)
   Genes: Aeromonas_bestiarum_S6_bc6__testmultiplegenomes.RAST.CDS.4642 or Aeromonas_bestiarum_S6_bc6__testmultiplegenomes.RAST.CDS.757

201. Phosphatidylserine syntase n C12 0, EC 2.7.8.8
   L-Serine + CDP-1,2-didodecanoylglycerol → 2 H+ + CMP + Phosphatidylserine (didodecanoyl, n-C12:0)  (cytosol)
   Genes: Aeromonas_bestiarum_S6_bc6__testmultiplegenomes.RAST.CDS.3854

202. Phosphatidylserine decarboxylase n C12 0, EC 4.1.1.65
   2 H+ + Phosphatidylserine (didodecanoyl, n-C12:0) → CO2 + Phosphatidylethanolamine (didodecanoyl, n-C12:0)  (cytosol)
   Genes: Aeromonas_bestiarum_S6_bc6__testmultiplegenomes.RAST.CDS.4513 or Aeromonas_bestiarum_S6_bc6__testmultiplegenomes.RAST.CDS.3405

203. Phosphatidylserine syntase n C14 0, EC 2.7.8.8
   L-Serine + CDP-1,2-ditetradecanoylglycerol → 2 H+ + CMP + Phosphatidylserine (ditetradecanoyl, n-C14:0)  (cytosol)
   Genes: Aeromonas_bestiarum_S6_bc6__testmultiplegenomes.RAST.CDS.3854

204. Phosphatidylserine decarboxylase n C14 0, EC 4.1.1.65
   2 H+ + Phosphatidylserine (ditetradecanoyl, n-C14:0) → CO2 + Phosphatidylethanolamine (ditetradecanoyl, n-C14:0)  (cytosol)
   Genes: Aeromonas_bestiarum_S6_bc6__testmultiplegenomes.RAST.CDS.4513 or Aeromonas_bestiarum_S6_bc6__testmultiplegenomes.RAST.CDS.3405

205. Phosphatidylserine syntase n C14 1, EC 2.7.8.8
   L-Serine + CDP-1,2-ditetradec-7-enoylglycerol → 2 H+ + CMP + Phosphatidylserine (ditetradec-7-enoyl, n-C14:1)  (cytosol)
   Genes: Aeromonas_bestiarum_S6_bc6__testmultiplegenomes.RAST.CDS.3854

206. Phosphatidylserine decarboxylase n C14 1, EC 4.1.1.65
   2 H+ + Phosphatidylserine (ditetradec-7-enoyl, n-C14:1) → CO2 + Phosphatidylethanolamine (ditetradec-7-enoyl, n-C14:1)  (cytosol)
   Genes: Aeromonas_bestiarum_S6_bc6__testmultiplegenomes.RAST.CDS.3405 or Aeromonas_bestiarum_S6_bc6__testmultiplegenomes.RAST.CDS.4513

207. Phosphatidylserine syntase n C16 0, EC 2.7.8.8
   L-Serine + CDP-1,2-dihexadecanoylglycerol → 2 H+ + CMP + Phosphatidylserine (dihexadecanoyl, n-C16:0)  (cytosol)
   Genes: Aeromonas_bestiarum_S6_bc6__testmultiplegenomes.RAST.CDS.3854

208. Phosphatidylserine decarboxylase n C16 0, EC 4.1.1.65
   2 H+ + Phosphatidylserine (dihexadecanoyl, n-C16:0) → CO2 + Phosphatidylethanolamine (dihexadecanoyl, n-C16:0)  (cytosol)
   Genes: Aeromonas_bestiarum_S6_bc6__testmultiplegenomes.RAST.CDS.4513 or Aeromonas_bestiarum_S6_bc6__testmultiplegenomes.RAST.CDS.3405

209. Phosphatidylserine syntase n C16 1, EC 2.7.8.8
   L-Serine + CDP-1,2-dihexadec-9-enoylglycerol → 2 H+ + CMP + Phosphatidylserine (dihexadec-9-enoyl, n-C16:1)  (cytosol)
   Genes: Aeromonas_bestiarum_S6_bc6__testmultiplegenomes.RAST.CDS.3854

210. Phosphatidylserine decarboxylase n C16 1, EC 4.1.1.65
   2 H+ + Phosphatidylserine (dihexadec-9-enoyl, n-C16:1) → CO2 + Phosphatidylethanolamine (dihexadec-9enoyl, n-C16:1)  (cytosol)
   Genes: Aeromonas_bestiarum_S6_bc6__testmultiplegenomes.RAST.CDS.3405 or Aeromonas_bestiarum_S6_bc6__testmultiplegenomes.RAST.CDS.4513

211. isoheptadecanoyl CDPdiacylglycerol serine O phosphatidyltransferase, EC 2.7.8.8
   L-Serine + cdpdihpdecg → 2 H+ + CMP + psi17  (cytosol)
   Genes: Aeromonas_bestiarum_S6_bc6__testmultiplegenomes.RAST.CDS.3854

212. isoheptadecanoyl phosphatidylserine decarboxylase, EC 4.1.1.65
   2 H+ + psi17 → CO2 + pei17  (cytosol)
   Genes: Aeromonas_bestiarum_S6_bc6__testmultiplegenomes.RAST.CDS.3405 or Aeromonas_bestiarum_S6_bc6__testmultiplegenomes.RAST.CDS.4513

213. anteisoheptadecanoyl CDPdiacylglycerol serine O phosphatidyltransferase, EC 2.7.8.8
   L-Serine + cdpdaihpdecg → 2 H+ + CMP + psai17  (cytosol)
   Genes: Aeromonas_bestiarum_S6_bc6__testmultiplegenomes.RAST.CDS.3854

214. anteisoheptadecanoyl phosphatidylserine decarboxylase, EC 4.1.1.65
   2 H+ + psai17 → CO2 + peai17  (cytosol)
   Genes: Aeromonas_bestiarum_S6_bc6__testmultiplegenomes.RAST.CDS.3405 or Aeromonas_bestiarum_S6_bc6__testmultiplegenomes.RAST.CDS.4513

215. isotetradecanoyl CDPdiacylglycerol serine O phosphatidyltransferase, EC 2.7.8.8
   L-Serine + cdpditdecg → 2 H+ + CMP + psi14  (cytosol)
   Genes: Aeromonas_bestiarum_S6_bc6__testmultiplegenomes.RAST.CDS.3854

216. isotetradecanoyl phosphatidylserine decarboxylase, EC 4.1.1.65
   2 H+ + psi14 → CO2 + pei14  (cytosol)
   Genes: Aeromonas_bestiarum_S6_bc6__testmultiplegenomes.RAST.CDS.4513 or Aeromonas_bestiarum_S6_bc6__testmultiplegenomes.RAST.CDS.3405